# Solute transport > channels > MIP family > small basic intrinsic protein (SIP)

Organism: Glycine max
Source: MapMan bin assignment (MapMan store resource 533)

Genes assigned to this bin (8):
LOC100775829, SIP1-1, SIP1-2, SIP1-3, SIP1-4, SIP1-6, SIP2-1, SIP2-2

Identifier: 24.3.1.4
Parent bin: Solute transport > channels > MIP family
